Arginine and proline metabolism - Halarcobacter ebronensis
KEGG pathway hebr00330
Organism: Halarcobacter ebronensis (Prokaryotes > Bacteria > Campylobacterota > Halarcobacter)
Genes are placed on KEGG's reference pathway by orthology. The organism may not use every step.
Class: Metabolism > Amino acid metabolism

Proline biosynthesis, glutamate => proline (module M00015, complete in this genome)
1. L-Glutamate => L-Glutamyl 5-phosphate. ATP + L-Glutamate <=> ADP + L-Glutamyl 5-phosphate (R00239, EC 2.7.2.11). Catalysed by glutamate 5-kinase: proB (AEBR_2247).
2. L-Glutamyl 5-phosphate => L-Glutamate 5-semialdehyde. L-Glutamate 5-semialdehyde + Orthophosphate + NADP+ <=> L-Glutamyl 5-phosphate + NADPH + H+ (R03313, EC 1.2.1.41). Catalysed by glutamate-5-semialdehyde dehydrogenase: proA (AEBR_0134).
3. L-Glutamate 5-semialdehyde <=> (S)-1-Pyrroline-5-carboxylate. L-Glutamate 5-semialdehyde <=> (S)-1-Pyrroline-5-carboxylate + H2O (R03314). Non-enzymatic.
4. (S)-1-Pyrroline-5-carboxylate <=> L-Proline. L-Proline + NADP+ <=> (S)-1-Pyrroline-5-carboxylate + NADPH + H+ (R01251, EC 1.5.1.2). Catalysed by pyrroline-5-carboxylate reductase: proC (AEBR_0762).

Proline degradation, proline => glutamate (module M00970, complete in this genome)
1. L-Proline => (S)-1-Pyrroline-5-carboxylate. L-Proline + Quinone <=> (S)-1-Pyrroline-5-carboxylate + Hydroquinone (R01253, EC 1.5.5.2). Catalysed by RHH-type transcriptional regulator, proline utilization regulon repressor / proline dehydrogenase / delta 1-pyrroline-5-carboxylate dehydrogenase: putA (AEBR_2158).
2. (S)-1-Pyrroline-5-carboxylate <=> L-Glutamate 5-semialdehyde. L-Glutamate 5-semialdehyde <=> (S)-1-Pyrroline-5-carboxylate + H2O (R03314). Non-enzymatic.
3. L-Glutamate 5-semialdehyde => L-Glutamate. L-Glutamate 5-semialdehyde + NADP+ + H2O <=> L-Glutamate + NADPH + H+ (R13148, EC 1.2.1.88). Catalysed by RHH-type transcriptional regulator, proline utilization regulon repressor / proline dehydrogenase / delta 1-pyrroline-5-carboxylate dehydrogenase: putA.

Polyamine biosynthesis, arginine => agmatine => putrescine => spermidine (module M00133, partly present)
1. L-Arginine => Agmatine. L-Arginine <=> Agmatine + CO2 (R00566, EC 4.1.1.19). Catalysed by arginine decarboxylase: speA (AEBR_1815).
2. Agmatine => Putrescine. Agmatine + H2O <=> Putrescine + Urea (R01157, EC 3.5.3.11). Catalysed by agmatinase: speB (AEBR_1177).
3. New starting compound: S-Adenosyl-L-methionine => S-Adenosylmethioninamine. Reaction R00178. No gene is listed for this step.
4. S-Adenosylmethioninamine + Putrescine => Spermidine. S-Adenosylmethioninamine + Putrescine <=> 5'-Methylthioadenosine + Spermidine (R01920, EC 2.5.1.16). Catalysed by spermidine synthase: speE (AEBR_0229).

Further reactions
  (S)-1-Pyrroline-5-carboxylate <=> L-Proline. L-Proline + NAD+ <=> (S)-1-Pyrroline-5-carboxylate + NADH + H+ (R01248, EC 1.5.1.2). Catalysed by pyrroline-5-carboxylate reductase: proC.
  Agmatine => N1-[(S)-3-amino-3-carboxypropyl]agmatine. N1-[(S)-3-amino-3-carboxypropyl]agmatine + NADP+ + H2O <=> Agmatine + L-Aspartate 4-semialdehyde + NADPH + H+ (R13291, EC 1.5.1.55). Catalysed by carboxyaminopropylagmatine dehydrogenase: AEBR_2382.
  N1-[(S)-3-amino-3-carboxypropyl]agmatine => N1-(3-Aminopropyl)agmatine. N1-[(S)-3-amino-3-carboxypropyl]agmatine <=> N1-(3-Aminopropyl)agmatine + CO2 (R13284, EC 4.1.1.127). Catalysed by carboxyaminopropylagmatine decarboxylase: nspC (AEBR_2380).
  L-Glutamate 5-semialdehyde => L-Glutamate. L-Glutamate 5-semialdehyde + NAD+ + H2O <=> L-Glutamate + NADH + H+ (R00245, EC 1.2.1.88). Catalysed by RHH-type transcriptional regulator, proline utilization regulon repressor / proline dehydrogenase / delta 1-pyrroline-5-carboxylate dehydrogenase: putA.
  (S)-1-Pyrroline-5-carboxylate => L-Glutamate. (S)-1-Pyrroline-5-carboxylate + NAD+ + 2 H2O <=> L-Glutamate + NADH + H+ (R00707, EC 1.2.1.88). Catalysed by RHH-type transcriptional regulator, proline utilization regulon repressor / proline dehydrogenase / delta 1-pyrroline-5-carboxylate dehydrogenase: putA.
  L-1-Pyrroline-3-hydroxy-5-carboxylate => Hydroxyproline. Hydroxyproline + NAD+ <=> L-1-Pyrroline-3-hydroxy-5-carboxylate + NADH + H+ (R03291, EC 1.5.1.2). Catalysed by pyrroline-5-carboxylate reductase: proC.
  L-1-Pyrroline-3-hydroxy-5-carboxylate => Hydroxyproline. Hydroxyproline + NADP+ <=> L-1-Pyrroline-3-hydroxy-5-carboxylate + NADPH + H+ (R03293, EC 1.5.1.2). Catalysed by pyrroline-5-carboxylate reductase: proC.
  L-4-Hydroxyglutamate semialdehyde => L-erythro-4-Hydroxyglutamate. L-erythro-4-Hydroxyglutamate + NADH + H+ <=> L-4-Hydroxyglutamate semialdehyde + NAD+ + H2O (R05051, EC 1.2.1.88). Catalysed by RHH-type transcriptional regulator, proline utilization regulon repressor / proline dehydrogenase / delta 1-pyrroline-5-carboxylate dehydrogenase: putA.
  L-erythro-4-Hydroxyglutamate => (4R)-4-Hydroxy-2-oxoglutarate. L-erythro-4-Hydroxyglutamate + 2-Oxoglutarate <=> (4R)-4-Hydroxy-2-oxoglutarate + L-Glutamate (R05052, EC 2.6.1.1). Catalysed by aspartate aminotransferase: aspB (AEBR_1895).
  L-1-Pyrroline-3-hydroxy-5-carboxylate => L-erythro-4-Hydroxyglutamate. L-1-Pyrroline-3-hydroxy-5-carboxylate + NAD+ + 2 H2O <=> L-erythro-4-Hydroxyglutamate + NADH + H+ (R04444, EC 1.2.1.88). Catalysed by RHH-type transcriptional regulator, proline utilization regulon repressor / proline dehydrogenase / delta 1-pyrroline-5-carboxylate dehydrogenase: putA.
  L-1-Pyrroline-3-hydroxy-5-carboxylate => L-erythro-4-Hydroxyglutamate. L-1-Pyrroline-3-hydroxy-5-carboxylate + NADP+ + 2 H2O <=> L-erythro-4-Hydroxyglutamate + NADPH + H+ (R04445, EC 1.2.1.88). Catalysed by RHH-type transcriptional regulator, proline utilization regulon repressor / proline dehydrogenase / delta 1-pyrroline-5-carboxylate dehydrogenase: putA.

Modules complete in this genome
  Proline biosynthesis, glutamate => proline (M00015)
  Proline degradation, proline => glutamate (M00970)
